Cyanoamino acid metabolism in Thermus sp. CCB_US3_UF1
Subsystem of Path2Models BMID000000142580, a genome-scale metabolic model of Thermus sp. CCB_US3_UF1. It holds 3 reactions and 3 genes.
The model assigns no subsystems; reactions are grouped by the KEGG pathway of their KEGG reaction, so a group may be only a fragment of its pathway. Arrows are two-way because the pipeline did not curate directions.

1. 5,10-Methylenetetrahydrofolate:glycine hydroxymethyltransferase (MNXR2619_i), EC 2.1.2.1
   (6R)-5,10-methylenetetrahydrofolate + H2O + glycine ⇌ L-serine + (6S)-5,6,7,8-tetrahydrofolate  (intracellular)
   Genes: TCCBUS3UF1_5210 or TCCBUS3UF1_7810

2. (5-Glutamyl)-peptide:amino-acid 5-glutamyltransferase (MNXR41383_i), EC 2.3.2.2
   H2O + gamma-Glutamyl-beta-cyanoalanine ⇌ H(+) + 3-cyano-L-alaninate + L-glutamate  (intracellular)
   Genes: TCCBUS3UF1_10050

3. gamma-Glutamyl-beta-aminopropiononitrile amidohydrolase (MNXR59575_i), EC 2.3.2.2
   H2O + gamma-glutamyl-beta-aminopropiononitrile ⇌ β-aminopropionitrile + L-glutamate  (intracellular)
   Genes: TCCBUS3UF1_10050